Pentose phosphate pathway in Camelimonas lactis

Class: Carbohydrate degradation. Proteins placed by automatic annotation (unreviewed entries).

Sub-pathway: D-ribose 5-phosphate from D-ribulose 5-phosphate (non-oxidative stage)
Step 1 of 1: ribose-5-phosphate isomerase (EC 5.3.1.6). Genes: rpiA (EV666_11029, A0A4V2RX62)
  aldehydo-D-ribose 5-phosphate = D-ribulose 5-phosphate [RHEA:14657]

Sub-pathway: D-glyceraldehyde 3-phosphate and beta-D-fructose 6-phosphate from D-ribose 5-phosphate and D-xylulose 5-phosphate (non-oxidative stage)
Step 2 of 3: transaldolase (EC 2.2.1.2). Genes: tal (EV666_101551, A0A4R2GZT1)
  D-sedoheptulose 7-phosphate + D-glyceraldehyde 3-phosphate = D-erythrose 4-phosphate + beta-D-fructose 6-phosphate [RHEA:17053]

Sub-pathway: D-ribulose 5-phosphate from D-glucose 6-phosphate (oxidative stage)
Step 1 of 3: glucose-6-phosphate dehydrogenase (NADP(+)) (EC 1.1.1.49); glucose-6-phosphate dehydrogenase [NAD(P)(+)] (EC 1.1.1.363). Genes: zwf (EV666_101549, A0A4R2GYU3)
  D-glucose 6-phosphate + NADP(+) = 6-phospho-D-glucono-1,5-lactone + NADPH + H(+) [RHEA:15841]
Step 2 of 3: 6-phosphogluconolactonase (EC 3.1.1.31). Genes: pgl (EV666_101548, A0A4R2H104)
  6-phospho-D-glucono-1,5-lactone + H2O = 6-phospho-D-gluconate + H(+) [RHEA:12556]

Not placed at a step:
Other members. Genes: EV666_101550 (A0A4R2GYW6)
